Organism: Thermoanaerobacter pseudethanolicus ATCC 33223. Proteins placed by automatic annotation (unreviewed entries).

Other members. Genes: Teth39_0950 (B0K8Z2)

Pathway: Fe-Mo cofactor biosynthesis (cofactor biosynthesis) in Thermoanaerobacter pseudethanolicus ATCC 33223.
